Organism: Thauera aromatica K172. Proteins placed by automatic annotation (unreviewed entries).

Member: 6-carboxytetrahydropterin synthase (EC 4.1.2.50). Genes: Tharo_1085 (A0A2R4BLE5)
  7,8-dihydroneopterin 3'-triphosphate + H2O = 6-carboxy-5,6,7,8-tetrahydropterin + triphosphate + acetaldehyde + 2 H(+) [RHEA:27966]
Member: 7-carboxy-7-deazaguanine synthase (EC 4.3.99.3). Genes: queE (Tharo_2881, A0A2R4BRC4)
  6-carboxy-5,6,7,8-tetrahydropterin + H(+) = 7-carboxy-7-carbaguanine + NH4(+) [RHEA:27974]
Member: 7-cyano-7-deazaguanine synthase (EC 6.3.4.20). Genes: queC (Tharo_2882, A0A2R4BRD3)
  7-carboxy-7-carbaguanine + NH4(+) + 2 ATP = 7-cyano-7-carbaguanine + 2 AMP + 2 diphosphate + 2 H(+) [RHEA:27982]

Pathway: 7-cyano-7-deazaguanine biosynthesis (purine metabolism) in Thauera aromatica K172.
